L-leucine biosynthesis in Bermanella marisrubri

Class: Amino-acid biosynthesis. Proteins placed by automatic annotation (unreviewed entries).

Sub-pathway: L-leucine from 3-methyl-2-oxobutanoate
Step 1 of 4: 2-isopropylmalate synthase (EC 2.3.3.13). Genes: leuA (RED65_06307, Q1N0C6), leuA (RED65_09234, Q1N6M9)
  3-methyl-2-oxobutanoate + acetyl-CoA + H2O = (2S)-2-isopropylmalate + CoA + H(+) [RHEA:21524]
Step 2 of 4: 3-isopropylmalate dehydratase (EC 4.2.1.33). Genes: leuC (RED65_09204, Q1N6N5), leuD (RED65_09199, Q1N6N6)
  (2R,3S)-3-isopropylmalate = (2S)-2-isopropylmalate [RHEA:32287]
Step 3 of 4: 3-isopropylmalate dehydrogenase (EC 1.1.1.85). Genes: leuB (RED65_09194, Q1N6N7)
  (2R,3S)-3-isopropylmalate + NAD(+) = 4-methyl-2-oxopentanoate + CO2 + NADH [RHEA:32271]
Step 4 of 4: branched-chain-amino-acid transaminase (EC 2.6.1.42). Genes: RED65_16531 (Q1N2E5)
  L-leucine + 2-oxoglutarate = 4-methyl-2-oxopentanoate + L-glutamate [RHEA:18321]
  L-valine + 2-oxoglutarate = 3-methyl-2-oxobutanoate + L-glutamate [RHEA:24813]
  L-isoleucine + 2-oxoglutarate = (S)-3-methyl-2-oxopentanoate + L-glutamate [RHEA:24801]
